UMP biosynthesis via salvage pathway in Lapidilactobacillus concavus DSM 17758

Class: Pyrimidine metabolism. Proteins placed by automatic annotation (unreviewed entries).

Sub-pathway: UMP from uracil
Step 1 of 1: uracil phosphoribosyltransferase (EC 2.4.2.9). Genes: upp (FC15_GL000117, A0A0R1WDP2)
  UMP + diphosphate = 5-phospho-alpha-D-ribose 1-diphosphate + uracil [RHEA:13017]

Sub-pathway: UMP from uridine
Step 1 of 1: uridine/cytidine kinase (EC 2.7.1.48). Genes: udk (FC15_GL001021, A0A0R1W7Y7)
  uridine + ATP = UMP + ADP + H(+) [RHEA:16825]
  cytidine + ATP = CMP + ADP + H(+) [RHEA:24674]
